Sulfur metabolism - Agathobacter rectalis ATCC 33656
KEGG pathway ere00920
Organism: Agathobacter rectalis ATCC 33656 (Prokaryotes > Bacteria > Clostridia > Agathobacter)
The steps and any description are KEGG's general ones. This genome's genes are matched to them by orthology.
Class: Metabolism > Energy metabolism

Sulfur is an essential element for life and the metabolism of organic sulfur compounds plays an important role in the global sulfur cycle. Sulfur occurs in various oxidation states ranging from +6 in sulfate to -2 in sulfide (H2S). Sulfate reduction can occur in both an energy consuming assimilatory pathway and an energy producing dissimilatory pathway. The assimilatory pathway, which is found in a wide range of organisms, produces reduced sulfur compounds for the biosynthesis of S-containing amino acids and does not lead to direct excretion of sulfide. In the dissimilatory pathway, which is restricted to obligatory anaerobic bacterial and archaeal lineages, sulfate (or sulfur) is the terminal electron acceptor of the respiratory chain producing large quantities of inorganic sulfide. Both pathways start from the activation of sulfate by reaction with ATP to form adenylyl sulfate (APS). In the assimilatory pathway APS is converted to 3'-phosphoadenylyl sulfate (PAPS) and then reduced to sulfite, and sulfite is further reduced to sulfide by the assimilatory sulfite reductase. In the dissimilatory pathway APS is directly reduced to sulfite, and sulfite is further reduced to sulfide by the dissimilatory sulfite reductase. The capacity for oxidation of sulfur is quite widespread among bacteria and archaea, comprising phototrophs and chemolithoautotrophs. The SOX (sulfur-oxidation) system is a well-known sulfur oxidation pathway and is found in both photosynthetic and non-photosynthetic sulfur-oxidizing bacteria. Green sulfur bacteria and purple sulfur bacteria carry out anoxygenic photosynthesis with reduced sulfur compounds such as sulfide and elemental sulfur, as well as thiosulfate (in some species with the SOX system), as the electron donor for photoautotrophic growth. In some chemolithoautotrophic sulfur oxidizers (such as Thiobacillus denitrificans), it has been suggested that dissimilatory sulfur reduction enzymes operate in the reverse direction, forming a sulfur oxidation pathway from sulfite to APS and then to sulfate.

## Cysteine biosynthesis, serine => cysteine (module M00021, complete in this genome)
1) L-Serine => O-Acetyl-L-serine. L-Serine + Acetyl-CoA <=> O-Acetyl-L-serine + CoA (R00586, EC 2.3.1.30). Catalysed by serine O-acetyltransferase: EUBREC_1577, EUBREC_2657.
2) O-Acetyl-L-serine + Hydrogen sulfide => L-Cysteine. O-Acetyl-L-serine + Hydrogen sulfide <=> L-Cysteine + Acetate (R00897, EC 2.5.1.47). Catalysed by cysteine synthase: EUBREC_0318, EUBREC_2477.

## Further reactions
Sulfate <=> Adenylyl sulfate. ATP + Sulfate <=> Diphosphate + Adenylyl sulfate (R00529, EC 2.7.7.4). Catalysed by sulfate adenylyltransferase subunit 1: EUBREC_2469; sulfate adenylyltransferase subunit 2: EUBREC_2470.
Sulfite <=> Hydrogen sulfide. Hydrogen sulfide + 3 NADP+ + 3 H2O <=> Sulfite + 3 NADPH + 3 H+ (R00858, EC 1.8.1.2). Catalysed by anaerobic sulfite reductase subunit C: EUBREC_0895.
Adenylyl sulfate <=> Sulfite. AMP + Sulfite + FAD <=> Adenylyl sulfate + FADH2 (R08553, EC 1.8.99.2). Catalysed by adenylylsulfate reductase, subunit A: EUBREC_2472; adenylylsulfate reductase, subunit B: EUBREC_2471.
3'-Phosphoadenylyl sulfate => Adenylyl sulfate. 3'-Phosphoadenylyl sulfate + H2O <=> Adenylyl sulfate + Orthophosphate (R00508, EC 3.1.3.7). Catalysed by bifunctional oligoribonuclease and PAP phosphatase NrnA: EUBREC_1941.
Sulfite <=> Hydrogen sulfide. Sulfite + 3 NADH + 3 H+ <=> Hydrogen sulfide + 3 NAD+ + 3 H2O (R10146). Catalysed by anaerobic sulfite reductase subunit C: EUBREC_0895.
Thiosulfate => Sulfite. Thiosulfate + Cyanide ion <=> Sulfite + Thiocyanate (R01931, EC 2.8.1.1). Catalysed by thiosulfate sulfurtransferase: EUBREC_0908.
L-Homoserine => O-Succinyl-L-homoserine. Succinyl-CoA + L-Homoserine <=> CoA + O-Succinyl-L-homoserine (R01777, EC 2.3.1.46). Catalysed by homoserine O-succinyltransferase/O-acetyltransferase: EUBREC_2217.

## Other genes on the map
EUBREC_2473: CysA [K02045; EC 7.3.2.3]
EUBREC_2474: ABC sulfate/thiosulfate transporter, inner membrane subunit, CysW [K02047]
EUBREC_2475: sulfate ABC transporter, permease protein [K02046]
EUBREC_2476: substrate binding protein of an ABC transporter complex [K23163]

## Compounds on the reference map, across all species
Acetate; Succinate; 3'-Phosphoadenylyl sulfate; Adenosine 3',5'-bisphosphate; Sulfate; L-Serine; L-Methionine; Acetaldehyde; Sulfur; Sulfite; L-Cysteine; L-Homocysteine; Propanoate; Adenylyl sulfate; Taurine; L-Homoserine; Hydrogen sulfide; Thiosulfate; Methanethiol; Acrylic acid; Dimethyl sulfide; Propenoyl-CoA; O-Acetyl-L-serine; 3-Hydroxypropanoate; O-Succinyl-L-homoserine; 4-Methylthio-2-oxobutanoic acid; Trithionate; Tetrathionate; S-Methyl-L-methionine; 2-(Methylthio)ethanesulfonate; S,S-Dimethyl-beta-propiothetin; 3-(Methylthio)propanoate; Dimethyl sulfone; Dimethyl sulfoxide; Methanesulfonic acid; Alkanesulfonate; S-Sulfanylglutathione; Polysulfide; 3-(Methylthio)propanoyl-CoA; 3-(Methylthio)acryloyl-CoA; (2R)-2-Hydroxy-4-(methylsulfanyl)butanoate; (2R)-4-(Dimethylsulfaniumyl)-2-hydroxybutanoate; Protein-trisulfide; 3-Aminopropyl(dimethyl)sulfanium; 3-Dimethylsulfoniopropionaldehyde

## Modules complete in this genome
Cysteine biosynthesis, serine => cysteine (M00021)

## Related pathways
Glycine, serine and threonine metabolism; Cysteine and methionine metabolism; Propanoate metabolism; Methane metabolism; Other carbon fixation pathways
